A KEGG organism pathway
Organism: Peteryoungia desertarenae (Prokaryotes > Bacteria > Alphaproteobacteria > Peteryoungia)
The steps and any description are KEGG's general ones. This genome's genes are matched to them by orthology.

[Reaction sequence 1]
(1) Pyruvate + Thiamin diphosphate => 2-(alpha-Hydroxyethyl)thiamine diphosphate. Pyruvate + Thiamin diphosphate <=> 2-(alpha-Hydroxyethyl)thiamine diphosphate + CO2 (R00014, EC 1.2.4.1). Catalysed by pyruvate dehydrogenase E1 component subunit alpha: pdhA (FE840_013095); pyruvate dehydrogenase E1 component subunit beta: FE840_013100.
(2) 2-(alpha-Hydroxyethyl)thiamine diphosphate + Enzyme N6-(lipoyl)lysine <=> [Dihydrolipoyllysine-residue acetyltransferase] S-acetyldihydrolipoyllysine + Thiamin diphosphate (R03270, EC 1.2.4.1). Catalysed by pyruvate dehydrogenase E1 component subunit alpha: pdhA; pyruvate dehydrogenase E1 component subunit beta: FE840_013100.
(3) [Dihydrolipoyllysine-residue acetyltransferase] S-acetyldihydrolipoyllysine <=> Acetyl-CoA + Enzyme N6-(dihydrolipoyl)lysine. Acetyl-CoA + Enzyme N6-(dihydrolipoyl)lysine <=> CoA + [Dihydrolipoyllysine-residue acetyltransferase] S-acetyldihydrolipoyllysine (R02569, EC 2.3.1.12). Catalysed by pyruvate dehydrogenase E2 component (dihydrolipoyllysine-residue acetyltransferase): FE840_013105.
- Alternative to steps 1-3: Pyruvate => Acetyl-CoA. Pyruvate + CoA + NAD+ <=> Acetyl-CoA + CO2 + NADH + H+ (R00209, EC 1.2.1.104). Catalysed by pyruvate dehydrogenase E1 component subunit alpha: pdhA; pyruvate dehydrogenase E1 component subunit beta: FE840_013100; dihydrolipoyl dehydrogenase: FE840_003300, lpdA (FE840_013125), lpdA (FE840_020290); pyruvate dehydrogenase E2 component (dihydrolipoyllysine-residue acetyltransferase): FE840_013105.
(4) Enzyme N6-(dihydrolipoyl)lysine <=> Enzyme N6-(lipoyl)lysine. Enzyme N6-(dihydrolipoyl)lysine + NAD+ <=> Enzyme N6-(lipoyl)lysine + NADH + H+ (R07618, EC 1.8.1.4). Catalysed by dihydrolipoyl dehydrogenase: FE840_003300, lpdA.

[Reaction sequence 2]
(1) Acetyl-CoA <=> Acetyl phosphate. Acetyl-CoA + Orthophosphate <=> CoA + Acetyl phosphate (R00230, EC 2.3.1.8). Catalysed by phosphate acetyltransferase: FE840_001680.
(2) Acetyl phosphate <=> Acetate. ATP + Acetate <=> ADP + Acetyl phosphate (R00315, EC 2.7.2.1). Catalysed by acetate kinase: FE840_001685.

[Reaction sequence 3]
(1) (S)-Malate <=> Pyruvate + CO2. (S)-Malate + NADP+ <=> Pyruvate + CO2 + NADPH + H+ (R00216, EC 1.1.1.40). Catalysed by malate dehydrogenase (oxaloacetate-decarboxylating)(NADP+): FE840_006385, FE840_014860.
(2) Pyruvate <=> Phosphoenolpyruvate. ATP + Pyruvate + Orthophosphate <=> AMP + Phosphoenolpyruvate + Diphosphate (R00206, EC 2.7.9.1). Catalysed by pyruvate, orthophosphate dikinase: FE840_009210.

[Further reactions]
- Oxaloacetate <=> (S)-Malate. (S)-Malate + NAD+ <=> Oxaloacetate + NADH + H+ (R00342, EC 1.1.1.37). Catalysed by malate dehydrogenase: mdh (FE840_003335).
- Pyruvate <=> Phosphoenolpyruvate. ATP + Pyruvate + H2O <=> AMP + Phosphoenolpyruvate + Orthophosphate (R00199, EC 2.7.9.2). Catalysed by pyruvate, water dikinase: ppsA (FE840_000590).
- Phosphoenolpyruvate => Pyruvate. ATP + Pyruvate <=> ADP + Phosphoenolpyruvate (R00200, EC 2.7.1.40). Catalysed by pyruvate kinase: pyk (FE840_000125), FE840_007000.
- Acetate <=> Acetyl adenylate. ATP + Acetate <=> Diphosphate + Acetyl adenylate (R00316, EC 6.2.1.1). Catalysed by acetyl-CoA synthetase: FE840_002760, acs (FE840_004385).
- Acetyl adenylate <=> Acetyl-CoA. Acetyl adenylate + CoA <=> AMP + Acetyl-CoA (R00236, EC 6.2.1.1). Catalysed by acetyl-CoA synthetase: FE840_002760, acs.
- Acetyl-CoA => Acetoacetyl-CoA. 2 Acetyl-CoA <=> CoA + Acetoacetyl-CoA (R00238, EC 2.3.1.9). Catalysed by acetyl-CoA C-acetyltransferase: FE840_003575, FE840_006980, FE840_020215, FE840_020315.
- Acetyl-CoA => (S)-Malate. (S)-Malate + CoA <=> Acetyl-CoA + H2O + Glyoxylate (R00472, EC 2.3.3.9). Catalysed by malate synthase: FE840_004700.
- Pyruvate => Oxaloacetate. ATP + Pyruvate + HCO3- <=> ADP + Orthophosphate + Oxaloacetate (R00344, EC 6.4.1.1). Catalysed by pyruvate carboxylase: pyc (FE840_003660).
- Acetyl-CoA => Malonyl-CoA. ATP + Acetyl-CoA + HCO3- <=> ADP + Orthophosphate + Malonyl-CoA (R00742, EC 6.4.1.2). Catalysed by acetyl-CoA carboxylase, biotin carboxylase subunit: accC (FE840_011785); acetyl-CoA carboxylase carboxyl transferase subunit alpha: FE840_003040; acetyl-CoA carboxylase carboxyl transferase subunit beta: FE840_004555; acetyl-CoA carboxylase biotin carboxyl carrier protein: FE840_011790; acetyl-CoA/propionyl-CoA/long-chain acyl-CoA carboxylase, biotin carboxylase, biotin carboxyl carrier protein: FE840_001090.
- Acetyl-CoA <=> Acetate. Acetyl-CoA + Propanoate <=> Acetate + Propanoyl-CoA (R00928, EC 2.8.3.1). Catalysed by propionate CoA-transferase: FE840_019805.
- Acetyl-CoA => alpha-Isopropylmalate. alpha-Isopropylmalate + CoA <=> Acetyl-CoA + 3-Methyl-2-oxobutanoic acid + H2O (R01213, EC 2.3.3.13). Catalysed by 2-isopropylmalate synthase: FE840_010725, leuA (FE840_016470).
- (R)-Lactate => Pyruvate. (R)-Lactate + 2 Ferricytochrome c <=> Pyruvate + 2 Ferrocytochrome c + 2 H+ (R00197, EC 1.1.2.4). Catalysed by D-lactate dehydrogenase (cytochrome): FE840_015360.
- Oxaloacetate <=> Phosphoenolpyruvate. ATP + Oxaloacetate <=> ADP + Phosphoenolpyruvate + CO2 (R00341, EC 4.1.1.49). Catalysed by phosphoenolpyruvate carboxykinase (ATP): FE840_004625.
- Phosphoenolpyruvate => Pyruvate. Nucleoside triphosphate + Pyruvate <=> NDP + Phosphoenolpyruvate (R02320, EC 2.7.1.40). Catalysed by pyruvate kinase: pyk, FE840_007000.
- (S)-Malate <=> Fumarate. (S)-Malate <=> Fumarate + H2O (R01082, EC 4.2.1.2). Catalysed by fumarate hydratase, class I: FE840_014965; fumarate hydratase, class II: fumC (FE840_014960).
- (S)-Lactate => Pyruvate. (S)-Lactate + 2 Ferricytochrome c <=> Pyruvate + 2 Ferrocytochrome c + 2 H+ (R00196, EC 1.1.2.3). Catalysed by L-lactate dehydrogenase (cytochrome): FE840_001240.
- (S)-Lactate <=> Pyruvate. (S)-Lactate + NAD+ <=> Pyruvate + NADH + H+ (R00703, EC 1.1.1.27). Catalysed by L-lactate dehydrogenase: FE840_003215.
- Acetaldehyde <=> Acetate. Acetaldehyde + NAD+ + H2O <=> Acetate + NADH + H+ (R00710, EC 1.2.1.3). Catalysed by aldehyde dehydrogenase (NAD+): FE840_017115.
- Acetaldehyde <=> Acetate. Acetaldehyde + NADP+ + H2O <=> Acetate + NADPH + H+ (R00711, EC 1.2.1.-). Catalysed by aldehyde dehydrogenase: FE840_016180.
- Ethanol <=> Acetaldehyde. Ethanol + NAD+ <=> Acetaldehyde + NADH + H+ (R00754, EC 1.1.1.1). Catalysed by alcohol dehydrogenase: FE840_014205; S-(hydroxymethyl)glutathione dehydrogenase / alcohol dehydrogenase: FE840_014045; alcohol dehydrogenase, propanol-preferring: adhP (FE840_007925).
- (R)-S-Lactoylglutathione => (R)-Lactate. (R)-S-Lactoylglutathione + H2O <=> Glutathione + (R)-Lactate (R01736, EC 3.1.2.6). Catalysed by hydroxyacylglutathione hydrolase: gloB (FE840_002955), FE840_016090.
- (R)-Lactaldehyde <=> Methylglyoxal. (R)-Lactaldehyde + NAD+ <=> Methylglyoxal + NADH + H+ (R02527, EC 1.1.1.79). Catalysed by glyoxylate/hydroxypyruvate reductase: FE840_005590.
- Methylglyoxal => Pyruvate. Methylglyoxal + NAD+ + H2O <=> Pyruvate + NADH + H+ (R00203, EC 1.2.1.22). Catalysed by lactaldehyde dehydrogenase / glycolaldehyde dehydrogenase: aldA (FE840_003225).
- (S)-Lactaldehyde => (S)-Lactate. (S)-Lactaldehyde + NAD+ + H2O <=> (S)-Lactate + NADH + H+ (R01446, EC 1.2.1.22). Catalysed by lactaldehyde dehydrogenase / glycolaldehyde dehydrogenase: aldA.
- (R)-S-Lactoylglutathione <=> Methylglyoxal. (R)-S-Lactoylglutathione <=> Glutathione + Methylglyoxal (R02530, EC 4.4.1.5). Catalysed by lactoylglutathione lyase: gloA (FE840_008785), FE840_012680, FE840_017150.

[Compounds on the reference map, across all species]
Pyruvate; Acetyl-CoA; Acetate; Oxaloacetate; Succinate; Formate; Thiamin diphosphate; Phosphoenolpyruvate; Malonyl-CoA; Acetaldehyde; Fumarate; (S)-Malate; (S)-Lactate; Acetyl phosphate; (R)-Lactate; Acetoacetyl-CoA; (S)-Lactaldehyde; Ethanol; Methylglyoxal; (R)-Lactaldehyde; (R)-2-Hydroxybutane-1,2,4-tricarboxylate; (R)-2-Ethylmalate; alpha-Isopropylmalate; Acetylenedicarboxylate; (R)-S-Lactoylglutathione; 2-Hydroxyethylenedicarboxylate; 2-(alpha-Hydroxyethyl)thiamine diphosphate; Acetyl adenylate; 2-Propylmalate; Enzyme N6-(lipoyl)lysine; Enzyme N6-(dihydrolipoyl)lysine; [Dihydrolipoyllysine-residue acetyltransferase] S-acetyldihydrolipoyllysine

The pathway described above: Pyruvate metabolism - Peteryoungia desertarenae
KEGG pathway pdes00620
Class: Metabolism > Carbohydrate metabolism

[Modules complete in this genome]
- Phosphate acetyltransferase-acetate kinase pathway, acetyl-CoA => acetate (M00579)
- Pyruvate oxidation, pyruvate => acetyl-CoA (M00307)
- CAM (Crassulacean acid metabolism), light (M00169)

[Related pathways]
- Glycolysis / Gluconeogenesis; Citrate cycle (TCA cycle); Fatty acid biosynthesis; Alanine, aspartate and glutamate metabolism; Glycine, serine and threonine metabolism; Valine, leucine and isoleucine biosynthesis; Lysine biosynthesis; Glyoxylate and dicarboxylate metabolism; Propanoate metabolism; Butanoate metabolism; Nicotinate and nicotinamide metabolism
